One subsystem of EMBL GEMs Acholeplasma hippikon ATCC 29725, a genome-scale metabolic model of Acholeplasma hippikon ATCC 29725: 10 reactions and 9 genes.
The model file names no subsystems; reactions are grouped by the subsystem or pathway that their identifiers have in BiGG, VMH, KEGG or MetaCyc, so a group may be only a fragment of its pathway.

reaction | equation | compartment | EC | gene rule | PMID
Glucose 6-phosphate dehydrogenase | D-Glucose 6-phosphate + NADP+ ⇌ 6-phospho-D-glucono-1,5-lactone + H+ + NADPH | cytosol | 1.1.1.49 | WP_035368847.1 | -
6-phosphogluconolactonase | 6-phospho-D-glucono-1,5-lactone + H2O → 6-Phospho-D-gluconate + H+ | cytosol | 3.1.1.31 | WP_051658941.1 | -
Phosphogluconate dehydrogenase | 6-Phospho-D-gluconate + NADP+ → CO2 + NADPH + D-Ribulose 5-phosphate | cytosol | 1.1.1.44 | WP_035368846.1 | -
Ribulose 5-phosphate 3-epimerase | D-Ribulose 5-phosphate ⇌ D-Xylulose 5-phosphate | cytosol | 5.1.3.1 | WP_035368470.1 | -
Transketolase | Alpha-D-Ribose 5-phosphate + D-Xylulose 5-phosphate ⇌ Glyceraldehyde 3-phosphate + Sedoheptulose 7-phosphate | cytosol | 2.2.1.1 | WP_035369944.1 | -
Transketolase | D-Erythrose 4-phosphate + D-Xylulose 5-phosphate ⇌ D-Fructose 6-phosphate + Glyceraldehyde 3-phosphate | cytosol | 2.2.1.1 | WP_035369944.1 | -
Phosphofructokinase (s7p) | ATP + Sedoheptulose 7-phosphate → ADP + H+ + Sedoheptulose 1,7-bisphosphate | cytosol | 2.7.1.11 | WP_035368744.1 or WP_035368745.1 | -
Sedoheptulose 1,7-bisphosphate D-glyceraldehyde-3-phosphate-lyase | Sedoheptulose 1,7-bisphosphate ⇌ Dihydroxyacetone phosphate + D-Erythrose 4-phosphate | cytosol | 4.1.2.13 | - | -
Ribose-5-phosphate isomerase | Alpha-D-Ribose 5-phosphate ⇌ D-Ribulose 5-phosphate | cytosol | 5.3.1.6 | WP_035368528.1 | -
Glucose 6 phosphate isomerase | D-Glucose 6-phosphate ⇌ Beta D glucose 6 phosphate | cytosol | 5.3.1.9 | WP_035370053.1 | -

Genes: WP_035368847.1, WP_035370053.1, WP_035368846.1, WP_035368744.1, WP_035368745.1, WP_051658941.1, WP_035368470.1, WP_035368528.1, WP_035369944.1

Subsystem: Pentose phosphate pathway